Transport, Outer Membrane Porin in Pseudonocardia asaccharolytica DSM 44247 NBRC 16224
Subsystem of EMBL GEMs Pseudonocardia asaccharolytica DSM 44247 NBRC 16224, a genome-scale metabolic model of Pseudonocardia asaccharolytica DSM 44247 NBRC 16224. It holds 24 reactions.
The model file names no subsystems; reactions are grouped by the subsystem or pathway that their identifiers have in BiGG, VMH, KEGG or MetaCyc, so a group may be only a fragment of its pathway.

1. 3 hydroxyphenylacetic acid transport via diffusion extracellular to periplasm (3hoxpactex)
   3 Hydroxyphenylacetic acid [extracellular space] <=> 3 Hydroxyphenylacetic acid [periplasm]

2. LalaDgluMdap (tripeptide) transport via diffusion (extracellular to periplasm) (3PEPTtex)
   L-alanine-D-glutamate-meso-2,6-diaminoheptanedioate [extracellular space] <=> L-alanine-D-glutamate-meso-2,6-diaminoheptanedioate [periplasm]

3. LalaDgluMdapDala (pentapeptide) transport via diffusion (extracellular to periplasm) (4PEPTtex)
   L-alanine-D-glutamate-meso-2,6-diaminoheptanedioate-D-alanine [extracellular space] <=> L-alanine-D-glutamate-meso-2,6-diaminoheptanedioate-D-alanine [periplasm]

4. GlcNAc-anhMurNAc transport via diffusion (extracellular to periplasm) (ANHGMtex)
   N-Acetyl-D-glucosamine(anhydrous)N-Acetylmuramic acid [extracellular space] <=> N-Acetyl-D-glucosamine(anhydrous)N-Acetylmuramic acid [periplasm]

5. L-arginine transport via diffusion (extracellular to periplasm) (ARGtex)
   L-Arginine [extracellular space] <=> L-Arginine [periplasm]

6. Arsenite transport via diffusion (extracellular to periplasm) (ASO3tex)
   Arsenite [extracellular space] <=> Arsenite [periplasm]

7. L-carnitine transport via diffusion (extracellular to periplasm) (CRNtex)
   L-Carnitine [extracellular space] <=> L-Carnitine [periplasm]

8. Decanoate transport via diffusion (extracellular to periplasm) (DCAtex)
   Decanoate (n-C10:0) [extracellular space] <=> Decanoate (n-C10:0) [periplasm]

9. Glucose transport via diffusion (extracellular to periplasm) (GLCtex)
   D-Glucose [extracellular space] <=> D-Glucose [periplasm]

10. Glutathione transport via diffusion (extracellular to periplasm) (GTHRDtex)
   Reduced glutathione [extracellular space] <=> Reduced glutathione [periplasm]

11. H2O transport via diffusion (extracellular to periplasm) (H2Otex)
   H2O [extracellular space] <=> H2O [periplasm]
   Genes: none (spontaneous)

12. L-isoleucine transport via diffusion (extracellular to periplasm) (ILEtex)
   L-Isoleucine [extracellular space] <=> L-Isoleucine [periplasm]

13. L-leucine transport via diffusion (extracellular to periplasm) (LEUtex)
   L-Leucine [extracellular space] <=> L-Leucine [periplasm]

14. Magnesium (Mg+2) transport via diffusion (extracellular to periplasm) (MG2tex)
   Magnesium [extracellular space] <=> Magnesium [periplasm]

15. Ammonia transport via diffusion (extracellular to periplasm) (NH4tex)
   Ammonium [extracellular space] <=> Ammonium [periplasm]
   Genes: none (spontaneous)

16. Octanoate transport via diffusion (extracellular to periplasm) (OCTAtex)
   Octanoate (n-C8:0) [extracellular space] <=> Octanoate (n-C8:0) [periplasm]

17. Putrescine transport via diffusion (extracellular to periplasm) (PTRCtex)
   Putrescine [extracellular space] <=> Putrescine [periplasm]

18. Pyridoxamine transport via diffusion (extracellular) (PYDAMtex)
   Pyridoxamine [extracellular space] <=> Pyridoxamine [periplasm]

19. Ribose transport via diffusion (extracellular to periplasm) (RIBtex)
   D-Ribose [extracellular space] <=> D-Ribose [periplasm]

20. L-serine transport via diffusion (extracellular to periplasm) (SERtex)
   L-Serine [extracellular space] <=> L-Serine [periplasm]

21. D-tartrate transport via diffusion (extracellular to periplasm) (TARTRDtex)
   D-tartrate [extracellular space] <=> D-tartrate [periplasm]

22. L-threonine transport via diffusion (extracellular to periplasm) (THRtex)
   L-Threonine [extracellular space] <=> L-Threonine [periplasm]

23. L-valine transport via diffusion (extracellular to periplasm) (VALtex)
   L-Valine [extracellular space] <=> L-Valine [periplasm]

24. Zinc (Zn+2) transport via diffusion (extracellular to periplasm) (Zn2tex)
   Zinc [extracellular space] <=> Zinc [periplasm]